Heme biosynthesis in Carnobacterium maltaromaticum LMA28

Genome GCF_000317975.2 (Bacilli); 7 of 14 orthologous groups present.

- GlnS, Glutamyl-tRNA synthetase (COG0008; EC 6.1.1.17): BN424_RS16435 (WP_010051986.1, 490 aa)
  tRNA(Glu) + L-glutamate + ATP = L-glutamyl-tRNA(Glu) + AMP + diphosphate
- HemA, Glutamyl-tRNA reductase (COG0373; EC 1.2.1.70): BN424_RS09380 (WP_016356482.1, 462 aa)
  (S)-4-amino-5-oxopentanoate + tRNA(Glu) + NADP(+) = L-glutamyl-tRNA(Glu) + NADPH + H(+)
- HemL, Glutamate-1-semialdehyde aminotransferase (COG0001; EC 5.4.3.8): BN424_RS09375 (WP_015076624.1, 431 aa), BN424_RS11960 (WP_010050037.1, 430 aa)
  (S)-4-amino-5-oxopentanoate = 5-aminolevulinate
- HemN, Coproporphyrinogen III oxidase, SAM-dependent (COG0635; EC 1.3.98.3): BN424_RS08955 (WP_015076572.1, 382 aa)
  coproporphyrinogen III + 2 S-adenosyl-L-methionine = protoporphyrinogen IX + 2 5'-deoxyadenosine + 2 L-methionine + 2 CO2
- FldA, Protoporphyrinogen IX dehydrogenase (menaquionone) (COG0716; EC 1.3.5.3): BN424_RS12105 (WP_015077081.1, 146 aa)
  protoporphyrinogen IX + 3 a quinone = protoporphyrin IX + 3 a quinol
- HemY, Protoporphyrinogen IX oxidase (COG1232; EC 1.3.3.4): BN424_RS11270 (WP_015076950.1, 468 aa)
  protoporphyrinogen IX + 3 O2 = protoporphyrin IX + 3 H2O2
- HemH, Protoheme ferro-lyase (ferrochelatase) (COG0276; EC 4.99.1.1): BN424_RS03370 (WP_016356334.1, 317 aa)
Not found in this genome: HemB (COG0113), HemC (COG0181), HemD (COG1587), HemE (COG0407), HemF (COG0408), HemJ (COG1981), CysG2 (COG1648)
